Organism: Homo sapiens

Components:
- WIPF3 (WAS/WASL-interacting protein family member 3, UniProt A6NGB9)
- WASL (Actin nucleation-promoting factor WASL, UniProt O00401)
- ASAP2 (Arf-GAP with SH3 domain, ANK repeat and PH domain-containing protein 2, UniProt O43150)
- WIPF1 (WAS/WASL-interacting protein family member 1, UniProt O43516)
- NCK2 (Cytoplasmic protein NCK2, UniProt O43639)
- PPFIA2 (Liprin-alpha-2, UniProt O75334)
- NCK1 (SH2/SH3 adapter protein NCK1, UniProt P16333)
- CBL (E3 ubiquitin-protein ligase CBL, UniProt P22681)
- ABL2 (Tyrosine-protein kinase ABL2, UniProt P42684)
- NCKAP1L (Nck-associated protein 1-like, UniProt P55160)
- SHB (SH2 domain-containing adapter protein B, UniProt Q15464)
- AMZ1 (Archaemetzincin-1, UniProt Q400G9)
- TPT1-like protein, UniProt Q56UQ5
- NHSL1 (NHS-like protein 1, UniProt Q5SYE7)
- NHS (Actin remodeling regulator NHS, UniProt Q6T4R5)
- ITIH6 (Inter-alpha-trypsin inhibitor heavy chain H6, UniProt Q6UXX5)
- PIK3AP1 (Phosphoinositide 3-kinase adapter protein 1, UniProt Q6ZUJ8)
- RAPH1 (Ras-associated and pleckstrin homology domains-containing protein 1, UniProt Q70E73)
- CYFIP1 (Cytoplasmic FMR1-interacting protein 1, UniProt Q7L576)
- ABI1 (Abl interactor 1, UniProt Q8IZP0)
- ENAH (Protein enabled homolog, UniProt Q8N8S7)
- M1AP (Meiosis 1 arrest protein, UniProt Q8TC57)
- WIPF2 (WAS/WASL-interacting protein family member 2, UniProt Q8TF74)
- BRK1 (Protein BRICK1, UniProt Q8WUW1)
- CASKIN2 (Caskin-2, UniProt Q8WXE0)
- WASF1 (Actin-binding protein WASF1, UniProt Q92558)
- CYFIP2 (Cytoplasmic FMR1-interacting protein 2, UniProt Q96F07)
- DOK1 (Docking protein 1, UniProt Q99704)
- ABI2 (Abl interactor 2, UniProt Q9NYB9)
- NHSL3 (NHS-like protein 3, UniProt Q9P206)
- CBLC (E3 ubiquitin-protein ligase CBL-C, UniProt Q9ULV8)
- WASF3 (Actin-binding protein WASF3, UniProt Q9UPY6)
- BAIAP2 (BAR/IMD domain-containing adapter protein 2, UniProt Q9UQB8)
- NCKAP1 (Nck-associated protein 1, UniProt Q9Y2A7)
- WASF2 (Actin-binding protein WASF2, UniProt Q9Y6W5)

hu.MAP: huMAP3_13345.1
Evidence: machine learning method evidence used in automatic assertion (ECO:0008004)

Complex: Predicted complex ABI1-ABI2-ABL2-AMZ1 and others
Complex Portal accession: CPX-21312